Organism: Proteus vulgaris. Proteins placed by automatic annotation (unreviewed entries).

Sub-pathway: ppGpp from GDP
Step 1 of 1: guanosine-3',5'-bis(diphosphate) 3'-diphosphatase (EC 3.1.7.2). Genes: spoT (GTH24_18715, A0A6G6SRX3)
  guanosine 3',5'-bis(diphosphate) + H2O = GDP + diphosphate + H(+) [RHEA:14253]

Sub-pathway: ppGpp from GTP
Step 2 of 2: guanosine-5'-triphosphate,3'-diphosphate diphosphatase (EC 3.6.1.40). Genes: gppA (GTH24_00935, A0A6G6SFT9)
  guanosine 3'-diphosphate 5'-triphosphate + H2O = guanosine 3',5'-bis(diphosphate) + phosphate + H(+) [RHEA:13073]

Pathway: ppGpp biosynthesis (purine metabolism) in Proteus vulgaris.
